Organism: Histidinibacterium aquaticum. Proteins placed by automatic annotation (unreviewed entries).

Sub-pathway: L-threonine from L-aspartate
Step 1 of 5: aspartate kinase (EC 2.7.2.4). Genes: F3S47_03070 (A0A5J5GPD7)
  L-aspartate + ATP = 4-phospho-L-aspartate + ADP [RHEA:23776]
Step 2 of 5: aspartate-semialdehyde dehydrogenase (EC 1.2.1.11). Genes: asd (F3S47_14695, A0A5J5GG81)
  L-aspartate 4-semialdehyde + phosphate + NADP(+) = 4-phospho-L-aspartate + NADPH + H(+) [RHEA:24284]
Step 5 of 5: threonine synthase (EC 4.2.3.1). Genes: F3S47_11175 (A0A5J5GK67)
  O-phospho-L-homoserine + H2O = L-threonine + phosphate [RHEA:10840]

Not placed at a step:
Other members. Genes: F3S47_03145 (A0A5J5GPN6)

Pathway: L-threonine biosynthesis (amino-acid biosynthesis) in Histidinibacterium aquaticum.
